# Tropane, piperidine and pyridine alkaloid biosynthesis - Wolffia australiana
KEGG pathway wau00960
Organism: Wolffia australiana (Eukaryotes > Plants > Monocots > Alismatales)
Genes are placed on KEGG's reference pathway by orthology. The organism may not use every step.
Only part of this genome's gene assignments is listed here.
Class: Metabolism > Biosynthesis of other secondary metabolites

Reactions
- Cadaverine => 5-Aminopentanal. Cadaverine + H2O + Oxygen <=> 5-Aminopentanal + Ammonia + Hydrogen peroxide (R06740, EC 1.4.3.21). Catalysed by primary-amine oxidase: LOC144704154 (144704154).
- L-Phenylalanine <=> Phenylpyruvate. L-Phenylalanine + 2-Oxoglutarate <=> Phenylpyruvate + L-Glutamate (R00694, EC 2.6.1.1, 2.6.1.9). Catalysed by histidinol-phosphate aminotransferase: LOC144713131 (144713131); aspartate aminotransferase, mitochondrial: ASP1 (144702997).
- N-Methylputrescine => 1-Methylpyrrolinium. N-Methylputrescine + Oxygen + H+ <=> 1-Methylpyrrolinium + Hydrogen peroxide + Ammonia (R04027, EC 1.4.3.21). Catalysed by primary-amine oxidase: LOC144704154.
